CDP-diacylglycerol biosynthesis in Atopostipes suicloacalis DSM 15692

Class: Phospholipid metabolism. Proteins placed by automatic annotation (unreviewed entries).

Sub-pathway: CDP-diacylglycerol from sn-glycerol 3-phosphate
Step 3 of 3: phosphatidate cytidylyltransferase (EC 2.7.7.41). Genes: SAMN02745249_00427 (A0A1M4TGU5)
  a 1,2-diacyl-sn-glycero-3-phosphate + CTP + H(+) = a CDP-1,2-diacyl-sn-glycerol + diphosphate [RHEA:16229]
